L-methionine biosynthesis via de novo pathway in Hansschlegelia zhihuaiae

Class: Amino-acid biosynthesis. Proteins placed by automatic annotation (unreviewed entries).

Sub-pathway: L-homocysteine from O-succinyl-L-homoserine
Step 1 of 1. Genes: metZ (EK403_19870, A0A4V1KHV9)
  O-succinyl-L-homoserine + hydrogen sulfide = L-homocysteine + succinate [RHEA:27826]

Sub-pathway: L-homoserine from L-aspartate
Step 1 of 3: aspartate kinase (EC 2.7.2.4). Genes: EK403_16715 (A0A4Q0MCI9)
  L-aspartate + ATP = 4-phospho-L-aspartate + ADP [RHEA:23776]
Step 2 of 3: aspartate-semialdehyde dehydrogenase (EC 1.2.1.11). Genes: asd (EK403_09370, A0A4Q0MK34)
  L-aspartate 4-semialdehyde + phosphate + NADP(+) = 4-phospho-L-aspartate + NADPH + H(+) [RHEA:24284]

Sub-pathway: L-methionine from L-homocysteine (MetH route)
Step 1 of 1: methionine synthase (EC 2.1.1.13). Genes: EK403_12820 (A0A4V1KJ55)
  (6S)-5-methyl-5,6,7,8-tetrahydrofolate + L-homocysteine = (6S)-5,6,7,8-tetrahydrofolate + L-methionine [RHEA:11172]

Sub-pathway: O-acetyl-L-homoserine from L-homoserine
Step 1 of 1: homoserine O-acetyltransferase (EC 2.3.1.31). Genes: metXA (EK403_16925, A0A4Q0MCN0)
  L-homoserine + acetyl-CoA = O-acetyl-L-homoserine + CoA [RHEA:13701]

Not placed at a step:
Other members. Genes: EK403_03680 (A0A4Q0MNN1)
